Cell cycle organisation > organelle division > mitochondrion and peroxisome division > PEX11-repression factor (FHA3)
Dioscorea dumetorum, MapMan bin assignment (PLAZA 5.0)

Identifier: 13.6.2.6
Parent bin: Cell cycle organisation > organelle division > mitochondrion and peroxisome division

Genes assigned to this bin (1):
- DDU556G0349
